One subsystem of G._dulcis_SBML_model (Drrachelmoore/Gloeocapsopsis_dulcis-GEM), a genome-scale metabolic model of Gloeocapsopsis dulcis: 13 reactions.
The model file names no subsystems; reactions are grouped by the subsystem or pathway that their identifiers have in BiGG, VMH, KEGG or MetaCyc, so a group may be only a fragment of its pathway.

1. Maltodextrin phosphorylase (maltohexaose)
   Phosphate + Maltohexaose <-> Glucose-1-phosphate + Maltopentaose  (cytosol)

2. Maltodextrin phosphorylase (maltopentaose)
   Phosphate + Maltopentaose <-> Glucose-1-phosphate + Maltotetraose  (cytosol)

3. D-mannose-6-phosphate aldose-ketose-isomerase, EC 5.3.1.8
   D-mannose-6-phosphate <-> D-fructose-6-phosphate  (cytosol)

4. Glycolate oxidase
   Glycolate + 2-Demethylmenaquinone 8 -> Glyoxalate + 2-Demethylmenaquinol 8  (cytosol)

5. Amylomaltase (maltohexaose), EC 2.4.1.25
   Maltose + Maltohexaose <-> D-Glucose + Maltoheptaose  (cytosol)

6. Lactose galactohydrolase, EC 3.2.1.108, 3.2.1.23
   H2O + LACT <-> D-Glucose + Galactose  (cytosol)

7. D-glucose aldose-ketose-isomerase, EC 5.3.1.5
   D-Glucose -> D-Fructose  (cytosol)

8. ATP:D-fructose 6-phosphotransferase, EC 2.7.1.4, 2.7.1.1
   ATP + D-Fructose -> ADP + H+ + D-fructose-6-phosphate  (cytosol)

9. Glycerone phosphate phosphohydrolase (alkaline optimum), EC 3.1.3.1, 3.1.3.2
   H2O + Glycerone-phosphate -> Phosphate + Glycerone  (cytosol)

10. Glycolate oxidase
   Glycolate + Ubiquinone-8 -> Glyoxalate + Ubiquinol-8  (cytosol)

11. Glycolate oxidase
   Glycolate + Menaquinone 8 -> Glyoxalate + Menaquinol 8  (cytosol)

12. Acetyl-CoA:maltose O-acetyltransferase, EC 2.3.1.79
   Acetyl-CoA + Maltose -> CoA + Acetyl-maltose  (cytosol)

13. 1,4-alpha-glucan branching enzyme, EC 2.4.1.18
   Amylose -> Glycogen  (cytosol)

Subsystem: Alternate Carbon Metabolism